Peptidoglycan biosynthesis in Erythrobacter neustonensis

Class: Cell wall biogenesis. Proteins placed by automatic annotation (unreviewed entries).

Member: D-alanine--D-alanine ligase (EC 6.3.2.4). Genes: ddl (A9D12_08920, A0A192D4U2)
  2 D-alanine + ATP = D-alanyl-D-alanine + ADP + phosphate + H(+) [RHEA:11224]
Member: UDP-N-acetylmuramate dehydrogenase (EC 1.3.1.98). Genes: murB (A9D12_08915, A0A192D7Y9)
  UDP-N-acetyl-alpha-D-muramate + NADP(+) = UDP-N-acetyl-3-O-(1-carboxyvinyl)-alpha-D-glucosamine + NADPH + H(+) [RHEA:12248]
Member: glutamate racemase (EC 5.1.1.3). Genes: murI (A9D12_10825, A0A192D6F5)
  L-glutamate = D-glutamate [RHEA:12813]
Member: UDP-N-acetylmuramoyl-L-alanine--D-glutamate ligase (EC 6.3.2.9). Genes: murD (A9D12_08895, A0A192D577)
  UDP-N-acetyl-alpha-D-muramoyl-L-alanine + D-glutamate + ATP = UDP-N-acetyl-alpha-D-muramoyl-L-alanyl-D-glutamate + ADP + phosphate + H(+) [RHEA:16429]
Member: UDP-N-acetylglucosamine 1-carboxyvinyltransferase (EC 2.5.1.7). Genes: murA (A9D12_04700, A0A192D2M9)
  phosphoenolpyruvate + UDP-N-acetyl-alpha-D-glucosamine = UDP-N-acetyl-3-O-(1-carboxyvinyl)-alpha-D-glucosamine + phosphate [RHEA:18681]
Member: UDP-N-acetylmuramate--L-alanine ligase (EC 6.3.2.8). Genes: murC (A9D12_08910, A0A192D4P2)
  UDP-N-acetyl-alpha-D-muramate + L-alanine + ATP = UDP-N-acetyl-alpha-D-muramoyl-L-alanine + ADP + phosphate + H(+) [RHEA:23372]
Member: UDP-N-acetylmuramoyl-L-alanyl-D-glutamate--2,6-diaminopimelate ligase (EC 6.3.2.13). Genes: murE (A9D12_08880, A0A192D5H8)
  UDP-N-acetyl-alpha-D-muramoyl-L-alanyl-D-glutamate + meso-2,6-diaminopimelate + ATP = UDP-N-acetyl-alpha-D-muramoyl-L-alanyl-gamma-D-glutamyl-meso-2,6-diaminopimelate + ADP + phosphate + H(+) [RHEA:23676]
Member: peptidoglycan glycosyltransferase (EC 2.4.99.28). Genes: mtgA (A9D12_01840, A0A192D1S0), A9D12_06295 (A0A192D3N3), mrdB (A9D12_11895, A0A192D4V0), A9D12_09720 (A0A192D564), A9D12_12730 (A0A192D6C6)
  [GlcNAc-(1->4)-Mur2Ac(oyl-L-Ala-gamma-D-Glu-L-Lys-D-Ala-D-Ala)](n)-di-trans,octa-cis-undecaprenyl diphosphate + beta-D-GlcNAc-(1->4)-Mur2Ac(oyl-L-Ala-gamma-D-Glu-L-Lys-D-Ala-D-Ala)-di-trans,octa-cis-undecaprenyl diphosphate = [GlcNAc-(1->4)-Mur2Ac(oyl-L-Ala-gamma-D-Glu-L-Lys-D-Ala-D-Ala)](n+1)-di-trans,octa-cis-undecaprenyl diphosphate + di-trans,octa-cis-undecaprenyl diphosphate + H(+) [RHEA:23708]
Member: UDP-N-acetylmuramoyl-tripeptide--D-alanyl-D-alanine ligase (EC 6.3.2.10). Genes: murF (A9D12_08885, A0A192D4N6)
  D-alanyl-D-alanine + UDP-N-acetyl-alpha-D-muramoyl-L-alanyl-gamma-D-glutamyl-meso-2,6-diaminopimelate + ATP = UDP-N-acetyl-alpha-D-muramoyl-L-alanyl-gamma-D-glutamyl-meso-2,6-diaminopimeloyl-D-alanyl-D-alanine + ADP + phosphate + H(+) [RHEA:28374]
Member: phospho-N-acetylmuramoyl-pentapeptide-transferase (EC 2.7.8.13). Genes: mraY (A9D12_08890, A0A192D4T7)
  UDP-N-acetyl-alpha-D-muramoyl-L-alanyl-gamma-D-glutamyl-meso-2,6-diaminopimeloyl-D-alanyl-D-alanine + di-trans,octa-cis-undecaprenyl phosphate = di-trans,octa-cis-undecaprenyl diphospho-N-acetyl-alpha-D-muramoyl-L-alanyl-D-glutamyl-meso-2,6-diaminopimeloyl-D-alanyl-D-alanine + UMP [RHEA:28386]
Member: undecaprenyldiphospho-muramoylpentapeptide beta-N-acetylglucosaminyltransferase (EC 2.4.1.227). Genes: murG (A9D12_08905, A0A192D5I3)
  di-trans,octa-cis-undecaprenyl diphospho-N-acetyl-alpha-D-muramoyl-L-alanyl-D-glutamyl-meso-2,6-diaminopimeloyl-D-alanyl-D-alanine + UDP-N-acetyl-alpha-D-glucosamine = di-trans,octa-cis-undecaprenyl diphospho-[N-acetyl-alpha-D-glucosaminyl-(1->4)]-N-acetyl-alpha-D-muramoyl-L-alanyl-D-glutamyl-meso-2,6-diaminopimeloyl-D-alanyl-D-alanine + UDP + H(+) [RHEA:31227]
Other members. Genes: murJ (A9D12_02390, A0A192D1W8), A9D12_06845 (A0A192D2K0), amj (A9D12_02675, A0A192D2M7), A9D12_09145 (A0A192D4S9), A9D12_12290 (A0A192D520), A9D12_02030 (A0A192D7L5), A9D12_12090 (A0A192D8J4), A9D12_05350 (A0A192D8M1)
